A KEGG organism pathway
Organism: Erysipelothrix inopinata (Prokaryotes > Bacteria > other Bacillota > Erysipelothrix)
Genes are placed on KEGG's reference pathway by orthology. The organism may not use every step.

Reactions
- L-Aspartate 4-semialdehyde => (2S,4S)-4-Hydroxy-2,3,4,5-tetrahydrodipicolinate. L-Aspartate 4-semialdehyde + Pyruvate <=> (2S,4S)-4-Hydroxy-2,3,4,5-tetrahydrodipicolinate + H2O (R10147, EC 4.3.3.7). Catalysed by 4-hydroxy-tetrahydrodipicolinate synthase: dapA (H9L01_03280).
- N-Succinyl-LL-2,6-diaminoheptanedioate => LL-2,6-Diaminoheptanedioate. N-Succinyl-LL-2,6-diaminoheptanedioate + H2O <=> Succinate + LL-2,6-Diaminoheptanedioate (R02734, EC 3.5.1.18). Catalysed by succinyl-diaminopimelate desuccinylase: H9L01_03340, H9L01_04385, H9L01_05515.
- meso-2,6-Diaminoheptanedioate => UDP-N-acetylmuramoyl-L-alanyl-gamma-D-glutamyl-meso-2,6-diaminopimelate. ATP + UDP-N-acetylmuramoyl-L-alanyl-D-glutamate + meso-2,6-Diaminoheptanedioate <=> ADP + Orthophosphate + UDP-N-acetylmuramoyl-L-alanyl-gamma-D-glutamyl-meso-2,6-diaminopimelate (R02788, EC 6.3.2.13). Catalysed by UDP-N-acetylmuramoyl-L-alanyl-D-glutamate--2,6-diaminopimelate ligase: H9L01_08765.
- UDP-N-acetylmuramoyl-L-alanyl-gamma-D-glutamyl-meso-2,6-diaminopimelate => UDP-N-acetylmuramoyl-L-alanyl-D-glutamyl-6-carboxy-L-lysyl-D-alanyl-D-alanine. ATP + UDP-N-acetylmuramoyl-L-alanyl-gamma-D-glutamyl-meso-2,6-diaminopimelate + D-Alanyl-D-alanine <=> ADP + Orthophosphate + UDP-N-acetylmuramoyl-L-alanyl-D-glutamyl-6-carboxy-L-lysyl-D-alanyl-D-alanine (R04617, EC 6.3.2.10). Catalysed by UDP-N-acetylmuramoyl-tripeptide--D-alanyl-D-alanine ligase: H9L01_10190.

The pathway described above: Lysine biosynthesis - Erysipelothrix inopinata
KEGG pathway eio00300
Class: Metabolism > Amino acid metabolism
